Organism: Moraxella pluranimalium. Proteins placed by automatic annotation (unreviewed entries).

Member: cysteine desulfurase (EC 2.8.1.7). Genes: iscS (B0680_06715, A0A1T0CMR6)
  (sulfur carrier)-H + L-cysteine = (sulfur carrier)-SH + L-alanine [RHEA:43892]

Pathway: iron-sulfur cluster biosynthesis (cofactor biosynthesis) in Moraxella pluranimalium.
